Purine nucleoside salvage in Atlantisia rogersi

Class: Purine metabolism. Proteins placed by automatic annotation (unreviewed entries).

Member: purine-nucleoside phosphorylase (EC 2.4.2.1). Genes: Pnp (ATLROG_R12933, A0A7L3W8P8)
  guanosine + phosphate = alpha-D-ribose 1-phosphate + guanine [RHEA:13233]
  inosine + phosphate = alpha-D-ribose 1-phosphate + hypoxanthine [RHEA:27646]
  2'-deoxyinosine + phosphate = 2-deoxy-alpha-D-ribose 1-phosphate + hypoxanthine [RHEA:27750]
  2'-deoxyguanosine + phosphate = 2-deoxy-alpha-D-ribose 1-phosphate + guanine [RHEA:27738]
